Purine salvage in Ewingella americana B6-1

Genome GCF_014233485.1 (Gammaproteobacteria); 3 of 5 orthologous groups present.

- DeoD, Purine-nucleoside phosphorylase (COG0813; EC 2.4.2.1): GXP68_RS13035 (WP_185688062.1, 236 aa), GXP68_RS17870 (WP_034786972.1, 239 aa)
- Apt, Adenine/guanine phosphoribosyltransferases (COG0503; EC 2.4.2.7): GXP68_RS04760 (WP_185689422.1, 183 aa), GXP68_RS16130 (WP_034787916.1, 152 aa)
- HptA, Hypoxanthine-guanine phosphoribosyltransferase (COG0634; EC 2.4.2.8): GXP68_RS17285 (WP_034787258.1, 178 aa)
Not found in this genome: XapA (COG0005), Hpt1 (COG2236)
